serotonin degradation in Paragemmobacter aquarius
Subsystem of Gemmobacter-aquarius (paromita98/RECONSTRUCTION-OF-GENOME-SCALE-METABOLIC-MODEL), a genome-scale metabolic model of Paragemmobacter aquarius. It holds 58 reactions and 15 genes.

1. 2,5-dioxopentanoate:NADP+ 5-oxidoreductase (rxn00196_c0), EC 1.2.1.3, 1.1.1.70
   H2O + NADP + 2,5-Dioxopentanoate <=> 2 H+ + 2-Oxoglutarate + NADPH  (cytosol)
   Genes: NZ_CP028918_1_1433937_1432510 or NZ_CP028918_1_2025746_2024340 or NZ_CP028918_1_2453736_2452306 or NZ_CP028918_1_3376323_3377738 or NZ_CP028918_1_498098_499525 or NZ_CP028918_1_542245_540866 or NZ_CP028918_1_722600_724018

2. Ethanol:NAD+ oxidoreductase (rxn00543_c0), EC 1.1.1.1
   NAD + Ethanol <=> H+ + NADH + Acetaldehyde  (cytosol)

3. Acetaldehyde:NAD+ oxidoreductase (rxn00506_c0), EC 1.2.1.3, 1.1.1.70
   H2O + NAD + Acetaldehyde => 2 H+ + NADH + Acetate  (cytosol)
   Genes: NZ_CP028918_1_1433937_1432510 or NZ_CP028918_1_2025746_2024340 or NZ_CP028918_1_2453757_2452324 or NZ_CP028918_1_3376323_3377738 or NZ_CP028918_1_498095_499534 or NZ_CP028918_1_542245_540866 or NZ_CP028918_1_722576_724012

4. 3-aminopropanal:NAD+ oxidoreductase (rxn00653_c0), EC 1.2.1.19, 1.5.1.35
   2 H+ + NADH + beta-Alanine <=> H2O + NAD + 3-Aminopropanal  (cytosol)
   Genes: NZ_CP028918_1_1433937_1432510 or NZ_CP028918_1_2025746_2024340 or NZ_CP028918_1_2453757_2452324 or NZ_CP028918_1_3376323_3377738 or NZ_CP028918_1_498095_499534 or NZ_CP028918_1_542245_540866 or NZ_CP028918_1_722576_724012

5. Glycerol:NAD+ oxidoreductase (rxn00763_c0), EC 1.1.1.21, 1.1.1.139
   NAD + Glycerol <=> H+ + NADH + D-Glyceraldehyde  (cytosol)
   Genes: NZ_CP028918_1_2975306_2974503

6. D-Glyceraldehyde:NAD+ oxidoreductase (rxn01286_c0), EC 1.2.1.3, 1.1.1.70
   H2O + NAD + D-Glyceraldehyde => 2 H+ + NADH + Glycerate  (cytosol)
   Genes: NZ_CP028918_1_2025746_2024340 or NZ_CP028918_1_2453757_2452324 or NZ_CP028918_1_3376323_3377738 or NZ_CP028918_1_498095_499534 or NZ_CP028918_1_542245_540866 or NZ_CP028918_1_722600_724018

7. 4-Aminobutyraldehyde:NAD+ oxidoreductase (rxn01459_c0), EC 1.2.1.3, 1.1.1.70
   H2O + NADP + 4-Aminobutanal => 2 H+ + NADPH + GABA  (cytosol)
   Genes: NZ_CP028918_1_2025746_2024340 or NZ_CP028918_1_2453757_2452324 or NZ_CP028918_1_3376323_3377738 or NZ_CP028918_1_498095_499534 or NZ_CP028918_1_542245_540866 or NZ_CP028918_1_722600_724018

8. Retinol:NAD+ oxidoreductase (rxn01530_c0), EC 1.1.1.105
   NAD + Retinol <=> H+ + NADH + Retinal  (cytosol)
   Genes: NZ_CP028918_1_379807_379010

9. Tryptamine:oxygen oxidoreductase(deaminating)(flavin-containing) (rxn01564_c0), EC 1.4.3.4, 1.4.3.9
   H2O + O2 + Tryptamine => H2O2 + NH3 + Indoleacetaldehyde  (cytosol)

10. Indole-3-acetaldehyde:NAD+ oxidoreductase (rxn01937_c0), EC 1.2.1.3, 1.1.1.70
   H2O + NAD + Indoleacetaldehyde <=> 2 H+ + NADH + Indoleacetate  (cytosol)
   Genes: NZ_CP028918_1_2025746_2024340 or NZ_CP028918_1_2453757_2452324 or NZ_CP028918_1_3376323_3377738 or NZ_CP028918_1_498095_499534 or NZ_CP028918_1_542245_540866 or NZ_CP028918_1_722600_724018

11. Propane-1,3-diol:NAD+ 1-oxidoreductase (rxn01710_c0), EC 1.1.1.1
   H+ + NADH + Propanal <=> NAD + Optal  (cytosol)

12. Tyramine:oxygen oxidoreductase(deaminating)(flavin-containing) (rxn01715_c0), EC 1.4.3.4, 1.4.3.9
   H2O + O2 + Tyramine => H2O2 + NH3 + 4-Hydroxyphenylacetaldehyde  (cytosol)

13. 4-Hydroxyphenylethanol:NAD+ oxidoreductase (rxn02996_c0), EC 1.1.1.1
   NAD + Tyrosol <=> H+ + NADH + 4-Hydroxyphenylacetaldehyde  (cytosol)

14. Aminoacetone:oxygen oxidoreductase(deaminating)(flavin-containing) (rxn01833_c0), EC 1.4.3.4, 1.4.3.9
   H2O + O2 + Aminoacetone => H2O2 + NH3 + 2-Oxopropanal  (cytosol)

15. 4-[(1R)-2-Amino-1-hydroxyethyl]-1,2-benzenediol:oxygen oxidoreductase(deaminating)(flavin-containing) (rxn01836_c0), EC 1.4.3.4, 1.4.3.9
   H2O + O2 + Arterenol => H2O2 + NH3 + 3,4-Dihydroxymandelaldehyde  (cytosol)

16. 3,4-Dihydroxyphenylethyleneglycol:NAD+ oxidoreductase (rxn03333_c0), EC 1.1.1.1
   NAD + 3,4-Dihydroxyphenylethyleneglycol <=> H+ + NADH + 3,4-Dihydroxymandelaldehyde  (cytosol)

17. 3,4-Dihydroxymandelaldehyde:NAD+ oxidoreductase (rxn03335_c0), EC 1.2.1.3, 1.1.1.70
   H2O + NAD + 3,4-Dihydroxymandelaldehyde <=> 2 H+ + NADH + Dihydroxymandelic acid  (cytosol)
   Genes: NZ_CP028918_1_1433937_1432510 or NZ_CP028918_1_2025746_2024340 or NZ_CP028918_1_2453757_2452324 or NZ_CP028918_1_3376323_3377738 or NZ_CP028918_1_498095_499534 or NZ_CP028918_1_542245_540866 or NZ_CP028918_1_722576_724012

18. 4-aminobutanal:NAD+ 1-oxidoreductase (rxn01851_c0), EC 1.2.1.19, 1.5.1.35
   H2O + NAD + 4-Aminobutanal => 2 H+ + NADH + GABA  (cytosol)
   Genes: NZ_CP028918_1_1433937_1432510 or NZ_CP028918_1_2025746_2024340 or NZ_CP028918_1_2453757_2452324 or NZ_CP028918_1_3376323_3377738 or NZ_CP028918_1_498095_499534 or NZ_CP028918_1_542245_540866 or NZ_CP028918_1_722600_724018

19. Phenylethylalcohol:NAD+ oxidoreductase (rxn01902_c0), EC 1.1.1.1
   NAD + 2-phenylethanol <=> H+ + NADH + alpha-Tolualdehyde  (cytosol)

20. Phenethylamine:oxygen oxidoreductase (deaminating) (rxn01903_c0), EC 1.4.3.4, 1.4.3.9
   H2O + O2 + Phenethylamine => H2O2 + NH3 + alpha-Tolualdehyde  (cytosol)

21. 5-Hydroxytryptamine:oxygen oxidoreductase(deaminating)(flavin-containing) (rxn02081_c0), EC 1.4.3.4, 1.4.3.9
   H2O + O2 + Serotonin => H2O2 + NH3 + 5-Hydroxyindoleacetaldehyde  (cytosol)

22. 5-Hydroxyindoleacetaldehyde:NAD+ oxidoreductase (rxn03354_c0), EC 1.2.1.3, 1.1.1.70
   H2O + NAD + 5-Hydroxyindoleacetaldehyde <=> 2 H+ + NADH + 5-Hydroxyindoleacetate  (cytosol)
   Genes: NZ_CP028918_1_2025746_2024340 or NZ_CP028918_1_2453757_2452324 or NZ_CP028918_1_3376323_3377738 or NZ_CP028918_1_498095_499534 or NZ_CP028918_1_542245_540866 or NZ_CP028918_1_722600_724018

23. 4-[(1R)-1-Hydroxy-2-(methylamino)ethyl]-1,2-benzenediol:oxygen oxidoreductase(deaminating)(flavin-containing) (rxn02087_c0), EC 1.4.3.4, 1.4.3.9
   H2O + O2 + L-Adrenaline => H2O2 + Methanamine + 3,4-Dihydroxymandelaldehyde  (cytosol)

24. 2-Propyn-1-al:NAD+ oxidoreductase (rxn02106_c0), EC 1.2.1.3, 1.1.1.70
   H2O + NAD + 2-Propyn-1-al <=> 2 H+ + NADH + Propynoate  (cytosol)
   Genes: NZ_CP028918_1_2025746_2024340 or NZ_CP028918_1_2453757_2452324 or NZ_CP028918_1_3376323_3377738 or NZ_CP028918_1_498095_499534 or NZ_CP028918_1_542245_540866 or NZ_CP028918_1_722600_724018

25. D-Glucuronolactone:NAD+ oxidoreductase (rxn02122_c0), EC 1.2.1.3, 1.1.1.70
   2 H2O + NAD + Glucurone => 3 H+ + NADH + D-Glucarate  (cytosol)
   Genes: NZ_CP028918_1_2025746_2024340 or NZ_CP028918_1_2453757_2452324 or NZ_CP028918_1_3376323_3377738 or NZ_CP028918_1_498095_499534 or NZ_CP028918_1_542245_540866 or NZ_CP028918_1_722600_724018

26. 4-Trimethylammoniobutanal:NAD+ 1-oxidoreductase (rxn02350_c0), EC 1.2.1.47
   H2O + NAD + 4-Trimethylammoniobutanal <=> 2 H+ + NADH + gamma-butyrobetaine  (cytosol)
   Genes: NZ_CP028918_1_1433931_1432528 or NZ_CP028918_1_2025746_2024340 or NZ_CP028918_1_2453730_2452324 or NZ_CP028918_1_3376323_3377738 or NZ_CP028918_1_498095_499534 or NZ_CP028918_1_542245_540866 or NZ_CP028918_1_722600_724018

27. (S)-Methylmalonate semialdehyde:NAD+ oxidoreductase (rxn02729_c0), EC 1.2.1.3, 1.1.1.70
   H2O + NAD + 3-Oxo-2-methylpropanoate <=> 2 H+ + NADH + Methylmalonate  (cytosol)
   Genes: NZ_CP028918_1_2025746_2024340 or NZ_CP028918_1_2453757_2452324 or NZ_CP028918_1_3376323_3377738 or NZ_CP028918_1_498095_499534 or NZ_CP028918_1_542245_540866 or NZ_CP028918_1_722600_724018

28. N-Acetylputrescine:oxygen oxidoreductase(deaminating)(flavin-containing) (rxn02826_c0), EC 1.4.3.4, 1.4.3.9
   H2O + O2 + N-Acetylputrescine => H2O2 + NH3 + N4-Acetylaminobutanal  (cytosol)

29. N4-Acetylaminobutanal:NAD+ oxidoreductase (rxn03423_c0), EC 1.2.1.3, 1.1.1.70
   H2O + NAD + N4-Acetylaminobutanal <=> 2 H+ + NADH + 4-Acetamidobutanoate  (cytosol)
   Genes: NZ_CP028918_1_2025746_2024340 or NZ_CP028918_1_2453757_2452324 or NZ_CP028918_1_3376323_3377738 or NZ_CP028918_1_498095_499534 or NZ_CP028918_1_542245_540866 or NZ_CP028918_1_722600_724018

30. Imidazole acetaldehyde:NAD+ oxidoreductase (rxn02853_c0), EC 1.2.1.3, 1.1.1.70
   H2O + NAD + Imidazole acetaldehyde <=> 2 H+ + NADH + 4-Imidazoleacetate  (cytosol)
   Genes: NZ_CP028918_1_2025746_2024340 or NZ_CP028918_1_2453757_2452324 or NZ_CP028918_1_3376323_3377738 or NZ_CP028918_1_498095_499534 or NZ_CP028918_1_542245_540866 or NZ_CP028918_1_722600_724018

31. 4-(2-Aminoethyl)-1,2-benzenediol:oxygen oxidoreductase(deaminating)(flavin-containing) (rxn02993_c0), EC 1.4.3.4, 1.4.3.9
   H2O + O2 + Dopamine => H2O2 + NH3 + Protocatechuatealdehyde  (cytosol)

32. 3,4-Dihydroxyphenylacetaldehyde:NAD+ oxidoreductase (rxn02364_c0), EC 1.2.1.3, 1.1.1.70
   H2O + NAD + Protocatechuatealdehyde <=> 2 H+ + NADH + Homoprotocatechuate  (cytosol)
   Genes: NZ_CP028918_1_1433937_1432510 or NZ_CP028918_1_2025746_2024340 or NZ_CP028918_1_2453757_2452324 or NZ_CP028918_1_3376323_3377738 or NZ_CP028918_1_498080_499537 or NZ_CP028918_1_542245_540866 or NZ_CP028918_1_722600_724018

33. N-Methylhistamine:oxygen oxidoreductase (deaminating) (copper-containing) (rxn03195_c0), EC 1.4.3.4, 1.4.3.9
   H2O + O2 + 3-Methylhistamine => H2O2 + NH3 + Methylimidazoleacetaldehyde  (cytosol)

34. rxn03282 (rxn03282_c0), EC 1.1.1.1
   NAD + 5beta-Cholestane-3alpha,7alpha,26-triol <=> H+ + NADH + 3alpha,7alpha-Dihydroxy-5beta-cholestan-26-al  (cytosol)

35. 3alpha,7alpha-Dihydroxy-5beta-cholestan-26-al:NAD+ oxidoreductase (rxn03106_c0), EC 1.2.1.3, 1.1.1.70
   H2O + NAD + 3alpha,7alpha-Dihydroxy-5beta-cholestan-26-al <=> 2 H+ + NADH + 3alpha,7alpha-Dihydroxy-5beta-cholestanate  (cytosol)
   Genes: NZ_CP028918_1_2025746_2024340 or NZ_CP028918_1_2453757_2452324 or NZ_CP028918_1_3376323_3377738 or NZ_CP028918_1_498095_499534 or NZ_CP028918_1_542245_540866 or NZ_CP028918_1_722600_724018

36. 3-Methoxytyramine:oxygen oxidoreductase (deaminating) (copper-containing) (rxn03342_c0), EC 1.4.3.4, 1.4.3.9
   H2O + O2 + 3-Methoxytyramine => H2O2 + NH3 + 3-Methoxy-4-hydroxyphenylacetaldehyde  (cytosol)

37. L-Normetanephrine:oxygen oxidoreductase (deaminating) (copper-containing) (rxn03345_c0), EC 1.4.3.4, 1.4.3.9
   H2O + O2 + L-Normetanephrine => H2O2 + NH3 + 3-Methoxy-4-hydroxyphenylglycolaldehyde  (cytosol)

38. 3-Methoxy-4-hydroxyphenylglycolaldehyde:NAD+ oxidoreductase (rxn03343_c0), EC 1.2.1.3, 1.1.1.70
   H2O + NAD + 3-Methoxy-4-hydroxyphenylglycolaldehyde <=> 2 H+ + NADH + Vanillylmandelic acid  (cytosol)
   Genes: NZ_CP028918_1_1433937_1432510 or NZ_CP028918_1_2025746_2024340 or NZ_CP028918_1_2453757_2452324 or NZ_CP028918_1_3376323_3377738 or NZ_CP028918_1_498095_499534 or NZ_CP028918_1_542245_540866 or NZ_CP028918_1_722576_724012

39. L-Metanephrine:oxygen oxidoreductase (deaminating) (flavin-containing) (rxn03346_c0), EC 1.4.3.4, 1.4.3.9
   H2O + O2 + L-Metanephrine => H2O2 + Methanamine + 3-Methoxy-4-hydroxyphenylglycolaldehyde  (cytosol)

40. 3-Hydroxykynurenamine:oxygen oxidoreductase(deaminating)(flavin-containing) (rxn03358_c0), EC 1.4.3.4, 1.4.3.9
   O2 + 3-Hydroxykynurenamine => H2O2 + NH3 + Quinoline-4,8-diol  (cytosol)

41. 5-Hydroxykynurenamine:oxygen oxidoreductase(deaminating)(flavin-containing) (rxn03359_c0), EC 1.4.3.4, 1.4.3.9
   O2 + 5-Hydroxykynurenamine => H2O2 + NH3 + Quinoline-4,6-diol  (cytosol)

42. Chloroacetaldehyde:NAD+ oxidoreductase (rxn03598_c0), EC 1.2.1.3, 1.1.1.70
   H2O + NAD + 2-Chloroethanal <=> 2 H+ + NADH + Chloroacetic acid  (cytosol)
   Genes: NZ_CP028918_1_2025746_2024340 or NZ_CP028918_1_2453757_2452324 or NZ_CP028918_1_3376323_3377738 or NZ_CP028918_1_498095_499534 or NZ_CP028918_1_542245_540866 or NZ_CP028918_1_722600_724018

43. 3-Methylbutanol:NAD(P) oxidoreductase (rxn03955_c0), EC 1.1.1.1
   NAD + Isoamyl alcohol <=> H+ + NADH + 3-Methylbutanal  (cytosol)

44. Aldehyde:NAD+ oxidoreductase (rxn04234_c0), EC 1.2.1.3, 1.1.1.70
   H2O + NAD + Perillaldehyde <=> 2 H+ + NADH + Perillic acid  (cytosol)
   Genes: NZ_CP028918_1_2025746_2024340 or NZ_CP028918_1_2453757_2452324 or NZ_CP028918_1_3376323_3377738 or NZ_CP028918_1_498095_499534 or NZ_CP028918_1_542245_540866 or NZ_CP028918_1_722600_724018

45. 1-hydroxymethylnaphthalene:NAD+ oxidoreductase (rxn04726_c0), EC 1.1.1.1
   NAD + 1-Naphthalenemethanol <=> H+ + NADH + 1-Naphthaldehyde  (cytosol)

46. (2-naphthyl)methanol:NAD+ oxidoreductase (rxn04736_c0), EC 1.1.1.1
   NAD + (2-Naphthyl)methanol <=> H+ + NADH + 2-Naphthaldehyde  (cytosol)

47. Trichloroethanol:NAD+ oxidoreductase (rxn04908_c0), EC 1.1.1.1
   H+ + NADH + Chloral hydrate => H2O + NAD + Trichloroethanol  (cytosol)

48. 1-octanal dehydrogenase (NAD+) (rxn09975_c0), EC 1.2.1.3, 1.1.1.70
   H2O + NAD + octanal <=> 2 H+ + NADH + octanoate  (cytosol)
   Genes: NZ_CP028918_1_2025746_2024340 or NZ_CP028918_1_2453757_2452324 or NZ_CP028918_1_3376323_3377738 or NZ_CP028918_1_498095_499534 or NZ_CP028918_1_542245_540866 or NZ_CP028918_1_722600_724018

49. fatty aldehyde dehydrogenase (rxn19124_c0), EC 1.2.1.3, 1.1.1.70
   H2O + NAD + 1-Octanal <=> 2 H+ + NADH + octanoate  (cytosol)
   Genes: NZ_CP028918_1_2025746_2024340 or NZ_CP028918_1_2453757_2452324 or NZ_CP028918_1_3376323_3377738 or NZ_CP028918_1_498095_499534 or NZ_CP028918_1_542245_540866 or NZ_CP028918_1_722600_724018

50. alcophosphamide:NAD+ oxidoreductase (rxn11809_c0), EC 1.1.1.1
   H+ + NADH + Aldophosphamide <=> NAD + Alcophosphamide  (cytosol)

51. 2-phenyl-1,3-propanediol monocarbamate:NAD+ oxidoreductase (rxn11834_c0), EC 1.1.1.1
   NAD + 2-Phenyl-1,3-propanediol monocarbamate <=> H+ + NADH + 3-Carbamoyl-2-phenylpropionaldehyde  (cytosol)

52. 4-hydroxy-5-phenyltetrahydro-1,3-oxazin-2-one:NAD+ oxidoreductase (rxn11838_c0), EC 1.1.1.1
   NAD + 4-Hydroxy-5-phenyltetrahydro-1,3-oxazin-2-one <=> H+ + NADH + 5-Phenyl-1,3-oxazinane-2,4-dione  (cytosol)

53. didemethylcitalopram:oxygen oxidoreductase(deaminating)(flavin-containing) (rxn11875_c0), EC 1.4.3.4, 1.4.3.9
   H2O + O2 + Didemethylcitalopram => H2O2 + NH3 + Citalopram aldehyde  (cytosol)

54. Citalopram:oxygen oxidoreductase(deaminating)(flavin-containing) (rxn12038_c0), EC 1.4.3.4, 1.4.3.9
   H2O + O2 + Citalopram => H2O2 + (CH3)2NH + Citalopram aldehyde  (cytosol)

55. Demethylcitalopram:oxygen oxidoreductase(deaminating)(flavin-containing) (rxn12039_c0), EC 1.4.3.4, 1.4.3.9
   H2O + O2 + Demethylcitalopram => H2O2 + Methanamine + Citalopram aldehyde  (cytosol)

56. trans-3-Chloro-2-propene-1-ol:NAD+ oxidoreductase (rxn14054_c0), EC 1.1.1.1
   NAD + trans-3-Chloro-2-propene-1-ol <=> H+ + NADH + 3-Chloroallyl aldehyde  (cytosol)

57. cis-3-Chloro-2-propene-1-ol:NAD+ oxidoreductase (rxn14089_c0), EC 1.1.1.1
   NAD + cis-3-Chloro-2-propene-1-ol <=> H+ + NADH + cis-3-Chloroallyl aldehyde  (cytosol)

58. 3-Butyn-1-al:NAD+ oxidoreductase (rxn33160_c0), EC 1.2.1.3, 1.1.1.70
   H2O + NAD + 3-Butyn-1-al <=> 2 H+ + NADH + 3-Butynoate  (cytosol)
   Genes: NZ_CP028918_1_2025746_2024340 or NZ_CP028918_1_2453757_2452324 or NZ_CP028918_1_3376323_3377738 or NZ_CP028918_1_498095_499534 or NZ_CP028918_1_542245_540866 or NZ_CP028918_1_722600_724018

Genes: NZ_CP028918_1_1433937_1432510, NZ_CP028918_1_2025746_2024340, NZ_CP028918_1_2453736_2452306, NZ_CP028918_1_3376323_3377738, NZ_CP028918_1_498098_499525, NZ_CP028918_1_542245_540866, NZ_CP028918_1_722600_724018, NZ_CP028918_1_2453757_2452324, NZ_CP028918_1_498095_499534, NZ_CP028918_1_722576_724012, NZ_CP028918_1_2975306_2974503, NZ_CP028918_1_379807_379010, NZ_CP028918_1_1433931_1432528, NZ_CP028918_1_2453730_2452324, NZ_CP028918_1_498080_499537